MapMan bin: Solute transport > carrier-mediated transport > glycerate:glycolate transporter (PLGG1)
Species: Beta vulgaris subsp. vulgaris
Database: MapMan bin assignment (MapMan store resource 534)
Identifier: 24.2.18
Parent bin: Solute transport > carrier-mediated transport

Genes assigned to this bin (1):
- bv5_107350_ydma
